Isopentenyl diphosphate biosynthesis via DXP pathway in Actinocrinis puniceicyclus

Class: Isoprenoid biosynthesis. Proteins placed by automatic annotation (unreviewed entries).

Sub-pathway: isopentenyl diphosphate from 1-deoxy-D-xylulose 5-phosphate
Step 1 of 6: 1-deoxy-D-xylulose-5-phosphate reductoisomerase (EC 1.1.1.267). Genes: dxr (KGA66_07390, A0A8J8BBV5)
  2-C-methyl-D-erythritol 4-phosphate + NADP(+) = 1-deoxy-D-xylulose 5-phosphate + NADPH + H(+) [RHEA:13717]
Step 2 of 6: 2-C-methyl-D-erythritol 4-phosphate cytidylyltransferase (EC 2.7.7.60). Genes: ispD (KGA66_04655, A0A8J7WMT1)
  2-C-methyl-D-erythritol 4-phosphate + CTP + H(+) = 4-CDP-2-C-methyl-D-erythritol + diphosphate [RHEA:13429]
Step 3 of 6: 4-(cytidine 5'-diphospho)-2-C-methyl-D-erythritol kinase (EC 2.7.1.148). Genes: ispE (KGA66_18700, A0A8J8BFV0)
  4-CDP-2-C-methyl-D-erythritol + ATP = 4-CDP-2-C-methyl-D-erythritol 2-phosphate + ADP + H(+) [RHEA:18437]
Step 4 of 6: 2-C-methyl-D-erythritol 2,4-cyclodiphosphate synthase (EC 4.6.1.12). Genes: ispF (KGA66_04660, A0A8J7WHH0)
  4-CDP-2-C-methyl-D-erythritol 2-phosphate = 2-C-methyl-D-erythritol 2,4-cyclic diphosphate + CMP [RHEA:23864]
Step 5 of 6: (E)-4-hydroxy-3-methylbut-2-enyl-diphosphate synthase (flavodoxin) (EC 1.17.7.3). Genes: ispG (KGA66_07400, A0A8J7WMG7)
  (2E)-4-hydroxy-3-methylbut-2-enyl diphosphate + oxidized [flavodoxin] + H2O + 2 H(+) = 2-C-methyl-D-erythritol 2,4-cyclic diphosphate + reduced [flavodoxin] [RHEA:43604]
Step 6 of 6: 4-hydroxy-3-methylbut-2-enyl diphosphate reductase (EC 1.17.7.4). Genes: ispH (KGA66_05210, A0A8J7WJF5), ispH (KGA66_23720, A0A8J7WTW5)
  isopentenyl diphosphate + 2 oxidized [2Fe-2S]-[ferredoxin] + H2O = (2E)-4-hydroxy-3-methylbut-2-enyl diphosphate + 2 reduced [2Fe-2S]-[ferredoxin] + 2 H(+) [RHEA:24488]
  dimethylallyl diphosphate + 2 oxidized [2Fe-2S]-[ferredoxin] + H2O = (2E)-4-hydroxy-3-methylbut-2-enyl diphosphate + 2 reduced [2Fe-2S]-[ferredoxin] + 2 H(+) [RHEA:24825]
